A KEGG organism pathway
Organism: Candidatus Chlorohelix allophototropha (Prokaryotes > Bacteria > Chloroflexota > Chlorohelix)
The steps and any description are KEGG's general ones. This genome's genes are matched to them by orthology.

Reaction sequence 1:
1. L-Methionine => S-Adenosyl-L-methionine. Orthophosphate + Diphosphate + S-Adenosyl-L-methionine <=> ATP + L-Methionine + H2O (R00177, EC 2.5.1.6). Catalysed by S-adenosylmethionine synthetase: metK (OZ401_001495).
2. S-Adenosyl-L-methionine => S-Adenosyl-L-homocysteine. S-Adenosyl-L-methionine + DNA cytosine <=> S-Adenosyl-L-homocysteine + 5-Methylcytosine in DNA (R04858, EC 2.1.1.37). Catalysed by DNA (cytosine-5)-methyltransferase 1: OZ401_004918.
3. S-Adenosyl-L-homocysteine => L-Homocysteine. S-Adenosyl-L-homocysteine + H2O <=> Adenosine + L-Homocysteine (R00192, EC 3.13.2.1). Catalysed by adenosylhomocysteinase: ahcY (OZ401_001494).
4. L-Serine + L-Homocysteine => L-Cystathionine. L-Serine + L-Homocysteine <=> L-Cystathionine + H2O (R01290, EC 4.2.1.22). Catalysed by cystathionine beta-synthase: OZ401_001379.

Reaction sequence 2:
1. L-Serine <=> O-Acetyl-L-serine. L-Serine + Acetyl-CoA <=> O-Acetyl-L-serine + CoA (R00586, EC 2.3.1.30). Catalysed by serine O-acetyltransferase: OZ401_001019.
2. O-Acetyl-L-serine + Hydrogen sulfide => L-Cysteine. O-Acetyl-L-serine + Hydrogen sulfide <=> L-Cysteine + Acetate (R00897, EC 2.5.1.47). Catalysed by cysteine synthase: OZ401_002156.

Reaction sequence 3 (genes listed for only part of it):
1. L-Aspartate => 4-Phospho-L-aspartate. ATP + L-Aspartate <=> ADP + 4-Phospho-L-aspartate (R00480, EC 2.7.2.4). Catalysed by aspartate kinase: OZ401_002198.
2. 4-Phospho-L-aspartate => L-Aspartate 4-semialdehyde. L-Aspartate 4-semialdehyde + Orthophosphate + NADP+ <=> 4-Phospho-L-aspartate + NADPH + H+ (R02291, EC 1.2.1.11). Catalysed by aspartate-semialdehyde dehydrogenase: OZ401_000875, asd (OZ401_002456).
3. L-Aspartate 4-semialdehyde <=> L-Homoserine. Reaction R01773 or R01775. No gene is listed for this step.
4. L-Homoserine <=> O-Succinyl-L-homoserine. Succinyl-CoA + L-Homoserine <=> CoA + O-Succinyl-L-homoserine (R01777, EC 2.3.1.46). Catalysed by homoserine O-acetyltransferase/O-succinyltransferase: OZ401_002603.
5. O-Succinyl-L-homoserine => L-Cystathionine. O-Succinyl-L-homoserine + L-Cysteine <=> L-Cystathionine + Succinate (R03260, EC 2.5.1.48). Catalysed by cystathionine gamma-synthase: OZ401_002236, OZ401_003857.
6. From the product of step 3: L-Homoserine => O-Phospho-L-homoserine. ATP + L-Homoserine <=> ADP + O-Phospho-L-homoserine (R01771, EC 2.7.1.39). Catalysed by homoserine kinase: thrB (OZ401_001849).
7. O-Phospho-L-homoserine => L-Cystathionine. Reaction R13363. No gene is listed for this step.
8. L-Cystathionine => L-Homocysteine. Reaction R01286. No gene is listed for this step.
9. L-Homocysteine => L-Methionine. 5-Methyltetrahydrofolate + L-Homocysteine <=> Tetrahydrofolate + L-Methionine (R00946, EC 2.1.1.13). Catalysed by 5-methyltetrahydrofolate--homocysteine methyltransferase: metH (OZ401_000556); methionine synthase / methylenetetrahydrofolate reductase (NADH): OZ401_003854.

Further reactions:
  5'-Methylthioadenosine => S-Methyl-5-thio-D-ribose 1-phosphate. 5'-Methylthioadenosine + Orthophosphate <=> Adenine + S-Methyl-5-thio-D-ribose 1-phosphate (R01402, EC 2.4.2.28). Catalysed by 5'-methylthioadenosine phosphorylase: mtnP (OZ401_003334); purine-nucleoside/S-methyl-5'-thioadenosine phosphorylase / adenosine deaminase: pgeF (OZ401_001189).
  S-Methyl-5-thio-D-ribose 1-phosphate <=> S-Methyl-5-thio-D-ribulose 1-phosphate (R04420, EC 5.3.1.23). Catalysed by methylthioribose-1-phosphate isomerase: mtnA (OZ401_001492).
  L-Cystathionine <=> L-Cysteine. L-Cystathionine + H2O <=> L-Cysteine + Ammonia + 2-Oxobutanoate (R01001, EC 4.4.1.1). Catalysed by cystathionine gamma-lyase: OZ401_004166.
  L-Methionine => Methanethiol. L-Methionine + H2O <=> Methanethiol + Ammonia + 2-Oxobutanoate (R00654, EC 4.4.1.11). Catalysed by methionine-gamma-lyase: OZ401_000124.
  Methanethiol => L-Methionine. O-Acetyl-L-homoserine + Methanethiol <=> L-Methionine + Acetate (R00651, EC 2.5.1.49). Catalysed by O-acetylhomoserine (thiol)-lyase: OZ401_002606, OZ401_002918, OZ401_004649.
  5'-Methylthioadenosine => 5'-S-Methyl-5'-thioinosine. 5'-Methylthioadenosine + H2O <=> 5'-S-Methyl-5'-thioinosine + Ammonia (R09660, EC 3.5.4.31). Catalysed by 5-methylthioadenosine/S-adenosylhomocysteine deaminase: OZ401_002464.
  S-Methyl-5-thio-D-ribulose 1-phosphate <=> S-Methyl-1-thio-D-xylulose 5-phosphate (R12718, EC 5.3.3.23). Catalysed by S-methyl-5-thioribulose 1-phosphate isomerase: OZ401_001861.
  S-Methyl-1-thio-D-xylulose 5-phosphate => 1-Deoxy-D-xylulose 5-phosphate. S-Methyl-1-thio-D-xylulose 5-phosphate + Glutathione <=> 1-Deoxy-D-xylulose 5-phosphate + S-(Methylsulfanyl)glutathione (R12946, EC 2.8.4.6). Catalysed by S-methyl-1-thioxylulose 5-phosphate methylthiotransferase: OZ401_001860.
  S-Inosyl-L-homocysteine => S-Adenosyl-L-homocysteine. S-Adenosyl-L-homocysteine + H2O <=> S-Inosyl-L-homocysteine + Ammonia (R00193, EC 3.5.4.28). Catalysed by 5-methylthioadenosine/S-adenosylhomocysteine deaminase: OZ401_002464.
  L-Homoserine => O-Acetyl-L-homoserine. Acetyl-CoA + L-Homoserine <=> CoA + O-Acetyl-L-homoserine (R01776, EC 2.3.1.31). Catalysed by homoserine O-acetyltransferase/O-succinyltransferase: OZ401_002603.
  O-Acetyl-L-homoserine => L-Homocysteine. O-Acetyl-L-homoserine + Hydrogen sulfide <=> L-Homocysteine + Acetate (R01287, EC 2.5.1.49). Catalysed by O-acetylhomoserine (thiol)-lyase: OZ401_002606, OZ401_002918, OZ401_004649.
  O-Acetyl-L-homoserine => L-Homocysteine. O-Acetyl-L-homoserine + Thiosulfate + Thioredoxin + H+ <=> L-Homocysteine + Sulfite + Thioredoxin disulfide + Acetate (R02026). Catalysed by cystathionine gamma-synthase: OZ401_002236, OZ401_003857; O-acetylhomoserine (thiol)-lyase: OZ401_002606, OZ401_002918, OZ401_004649.
  O-Acetyl-L-homoserine => L-Cystathionine. O-Acetyl-L-homoserine + L-Cysteine <=> L-Cystathionine + Acetate (R03217, EC 2.5.1.48). Catalysed by cystathionine gamma-synthase: OZ401_002236, OZ401_003857.
  O-Succinyl-L-homoserine => 2-Oxobutanoate. O-Succinyl-L-homoserine + H2O <=> 2-Oxobutanoate + Succinate + Ammonia (R00999, EC 2.5.1.48). Catalysed by cystathionine gamma-synthase: OZ401_002236, OZ401_003857.
  2-Oxobutanoate <=> (S)-2-Aminobutanoate. (S)-2-Aminobutanoate + 2-Oxoglutarate <=> 2-Oxobutanoate + L-Glutamate (R10991, EC 2.6.1.42). Catalysed by branched-chain amino acid aminotransferase: OZ401_004080.
  O-Succinyl-L-homoserine => L-Homocysteine. O-Succinyl-L-homoserine + Hydrogen sulfide <=> L-Homocysteine + Succinate (R01288, EC 2.5.1.48). Catalysed by cystathionine gamma-synthase: OZ401_002236, OZ401_003857.
  L-Cysteine <=> Pyruvate. L-Cysteine + H2O <=> Hydrogen sulfide + Pyruvate + Ammonia (R00782, EC 4.4.1.1). Catalysed by cystathionine gamma-lyase: OZ401_004166.
  Mercaptopyruvate => 3-Mercaptolactate. 3-Mercaptolactate + NAD+ <=> Mercaptopyruvate + NADH + H+ (R03104, EC 1.1.1.27). Catalysed by L-lactate dehydrogenase: OZ401_004054.
  L-Cystine => Thiocysteine. L-Cystine + H2O <=> Pyruvate + Ammonia + Thiocysteine (R02408, EC 4.4.1.1). Catalysed by cystathionine gamma-lyase: OZ401_004166.
  O-Phospho-L-serine <=> 3-Phosphonooxypyruvate. O-Phospho-L-serine + 2-Oxoglutarate <=> 3-Phosphonooxypyruvate + L-Glutamate (R04173, EC 2.6.1.52). Catalysed by phosphoserine aminotransferase: serC (OZ401_002400).
  3-Phosphonooxypyruvate <=> 3-Phospho-D-glycerate. 3-Phospho-D-glycerate + NAD+ <=> 3-Phosphonooxypyruvate + NADH + H+ (R01513, EC 1.1.1.95). Catalysed by D-3-phosphoglycerate dehydrogenase / 2-oxoglutarate reductase: serA (OZ401_001550), serA (OZ401_002303).
  O-Phospho-L-serine => L-Cysteine. O-Phospho-L-serine + Hydrogen sulfide <=> L-Cysteine + Orthophosphate (R07274, EC 2.5.1.47). Catalysed by cysteine synthase: OZ401_002156.
  (2R)-3-Sulfolactate <=> 3-Sulfopyruvate. (2R)-3-Sulfolactate + NAD+ <=> 3-Sulfopyruvate + NADH + H+ (R07136, EC 1.1.1.37). Catalysed by malate dehydrogenase: mdh (OZ401_000405).

Other genes on the map:
  cysK (OZ401_001721): cysteine synthase
  cysK (OZ401_002271): cysteine synthase

The pathway described above: Cysteine and methionine metabolism - Candidatus Chlorohelix allophototropha
KEGG pathway call00270
Class: Metabolism > Amino acid metabolism

Modules complete in this genome:
  Cysteine biosynthesis, serine => cysteine (M00021)
  Methionine degradation (M00035)
  Cysteine biosynthesis, homocysteine + serine => cysteine (M00338)
